L-valine biosynthesis in Zophobihabitans entericus

Class: Amino-acid biosynthesis. Proteins placed by automatic annotation (unreviewed entries).

Sub-pathway: L-valine from pyruvate
Step 1 of 4: acetolactate synthase (EC 2.2.1.6). Genes: ilvN (IPMB12_09755, A0A6G9ICI0), ilvI (IPMB12_09750, A0A6G9IDM2), IPMB12_09610 (A0A6G9IE97)
  2 pyruvate + H(+) = (2S)-2-acetolactate + CO2 [RHEA:25249]
Step 2 of 4: ketol-acid reductoisomerase (NADP(+)) (EC 1.1.1.86); ketol-acid reductoisomerase [NAD(P)(+)] (EC 1.1.1.383). Genes: ilvC (IPMB12_08280, A0A6G9IBR6)
  (2R)-2,3-dihydroxy-3-methylbutanoate + NADP(+) = (2S)-2-acetolactate + NADPH + H(+) [RHEA:22068]
  (2R,3R)-2,3-dihydroxy-3-methylpentanoate + NADP(+) = (S)-2-ethyl-2-hydroxy-3-oxobutanoate + NADPH + H(+) [RHEA:13493]
Step 3 of 4: dihydroxy-acid dehydratase (EC 4.2.1.9). Genes: ilvD (IPMB12_09625, A0A6G9ICG6)
  (2R)-2,3-dihydroxy-3-methylbutanoate = 3-methyl-2-oxobutanoate + H2O [RHEA:24809]
  (2R,3R)-2,3-dihydroxy-3-methylpentanoate = (S)-3-methyl-2-oxopentanoate + H2O [RHEA:27694]
Step 4 of 4: branched-chain-amino-acid transaminase (EC 2.6.1.42). Genes: ilvE (IPMB12_09620, A0A6G9IDL7)
  L-isoleucine + 2-oxoglutarate = (S)-3-methyl-2-oxopentanoate + L-glutamate [RHEA:24801]
  L-leucine + 2-oxoglutarate = 4-methyl-2-oxopentanoate + L-glutamate [RHEA:18321]
  L-valine + 2-oxoglutarate = 3-methyl-2-oxobutanoate + L-glutamate [RHEA:24813]
